Chromatin organisation > post-translational histone modification > histone acetylation > NuA4 histone acetyltransferase complex > Piccolo module > acetyltransferase component HAM
Beta vulgaris, MapMan bin assignment (PLAZA 5.0)

Identifier: 12.3.1.1.1.3
Parent bin: Chromatin organisation > post-translational histone modification > histone acetylation > NuA4 histone acetyltransferase complex > Piccolo module

Genes assigned to this bin (1):
- EL10Ac1g00041
